# RNA processing > organelle machinery > ribonuclease activities > exo-/endoribonuclease (RNase J)

Organism: Arabidopsis thaliana
Source: MapMan bin assignment (PLAZA 5.0)

Genes assigned to this bin (1):
- emb2746 (RNA-metabolising metallo-beta-lactamase family protein)

Identifier: 16.11.1.4
Parent bin: RNA processing > organelle machinery > ribonuclease activities
